MapMan bin: Solute transport > primary active transport > V-type ATPase complex > membrane V0 subcomplex > subunit e
Species: Asparagus officinalis
Database: MapMan bin assignment (PLAZA 5.0)
Identifier: 24.1.1.1.4
Parent bin: Solute transport > primary active transport > V-type ATPase complex > membrane V0 subcomplex

Genes assigned to this bin (1):
- evm.TU.AsparagusV1_05.3042.V1.1
